RNA processing > RNA 3'-end processing > snRNA maturation > DSP snRNA processing complex > component DSP1
Triticum turgidum, MapMan bin assignment (PLAZA 5.0)

Identifier: 16.3.2.1.1
Parent bin: RNA processing > RNA 3'-end processing > snRNA maturation > DSP snRNA processing complex

Genes assigned to this bin (2):
- TRITD3Av1G022410
- TRITD3Bv1G026170
